Regulon: AA75G00012 targets
Species: Aethionema arabicum
Database: PlantRegMap
Method: promoter scan with the factor's binding motif, no further support

Genes with the motif in their promoter (197):
AA102G00217 AA102G00228 AA102G00336 AA10G00033 AA10G00171 AA10G00257 AA10G00337 AA11G00015 AA11G00030 AA124G00002 AA12G00183 AA12G00214 AA139G00003 AA13G00087 AA1455G00001 AA1469G00001 AA14G00045 AA14G00078 AA156G00001 AA161G00005 AA1620G00001 AA168G00005 AA168G00007 AA17G00066 AA181G00001
AA188G00002 AA18G00004 AA18G00114 AA19G00069 AA19G00101 AA19G00317 AA1G00088 AA204G00002 AA20G00044 AA2139G00001 AA21G00047 AA21G00128 AA21G00189 AA21G00241 AA21G00350 AA21G00473 AA21G00493 AA21G00501 AA21G00502 AA21G00503 AA21G00504 AA21G00569 AA231G00003 AA232G00002 AA25G00126
AA25G00128 AA26G00024 AA26G00235 AA26G00236 AA26G00302 AA26G00517 AA26G00805 AA27G00100 AA27G00101 AA27G00102 AA27G00103 AA27G00104 AA27G00105 AA27G00106 AA27G00107 AA283G00007 AA29G00066 AA29G00096 AA29G00251 AA2G00017 AA2G00052 AA2G00071 AA2G00251 AA2G00252 AA2G00253
AA2G00254 AA2G00255 AA2G00256 AA2G00257 AA2G00258 AA2G00259 AA2G00260 AA2G00261 AA2G00262 AA30G00159 AA31G00488 AA31G00520 AA31G00638 AA31G00648 AA31G00700 AA31G00814 AA31G00817 AA328G00004 AA32G00108 AA32G00117 AA32G00512 AA32G00625 AA32G00710 AA32G00737 AA32G00931
AA33G00083 AA33G00125 AA33G00261 AA33G00316 AA34G00040 AA34G00045 AA35G00012 AA35G00013 AA37G00001 AA37G00191 AA37G00192 AA394G00010 AA39G00128 AA39G00346 AA39G00417 AA39G00438 AA39G00443 AA39G00554 AA39G00555 AA39G00648 AA3G00066 AA3G00093 AA3G00169 AA40G00071 AA40G00156
AA40G00582 AA41G00023 AA44G00002 AA44G00034 AA44G00035 AA44G00184 AA44G00437 AA462G00006 AA46G00078 AA48G00019 AA48G00037 AA4G00056 AA4G00168 AA50G00020 AA50G00045 AA537G00004 AA53G00018 AA53G00196 AA53G00425 AA53G00847 AA53G01303 AA53G01391 AA53G01403 AA53G01435 AA54G00017
AA54G00034 AA54G00188 AA54G00192 AA54G00345 AA57G00038 AA57G00172 AA57G00195 AA57G00260 AA57G00365 AA57G00456 AA57G00512 AA5G00246 AA60G00291 AA61G00240 AA61G00407 AA61G00602 AA61G00603 AA63G00034 AA64G00004 AA65G00354 AA66G00018 AA67G00007 AA6G00277 AA75G00034 AA76G00016
AA79G00012 AA87G00072 AA87G00199 AA87G00252 AA87G00296 AA87G00320 AA8G00004 AA8G00028 AA8G00206 AA8G00225 AA8G00252 AA8G00330 AA900G00001 AA90G00044 AA90G00046 AA91G00003 AA93G00095 AA93G00119 AA93G00129 AA93G00180 AA94G00010 AA9G00137
